SNRPN: predicted functional interactions
Reactome functional interaction network. Organism: Homo sapiens.

SNRPN has a predicted functional interaction (classifier score) with AAR2 (0.89), GEMIN4 (0.88), GEMIN5 (0.88), LARP7 (0.91), PAXBP1 (0.88), RNPC3 (0.91), SNRNP35 (0.91), SNRNP48 (0.91), TRA2A (0.91), WDR83 (0.91), ZMAT5 (0.91).